Peptidoglycan biosynthesis in Deinococcus arcticus

Class: Cell wall biogenesis. Proteins placed by automatic annotation (unreviewed entries).

Member: D-alanine--D-alanine ligase (EC 6.3.2.4). Genes: ddl (C8263_09950, A0A2T3W8E0)
  2 D-alanine + ATP = D-alanyl-D-alanine + ADP + phosphate + H(+) [RHEA:11224]
Member: UDP-N-acetylmuramate dehydrogenase (EC 1.3.1.98). Genes: murB (C8263_03700, A0A2T3WAI6)
  UDP-N-acetyl-alpha-D-muramate + NADP(+) = UDP-N-acetyl-3-O-(1-carboxyvinyl)-alpha-D-glucosamine + NADPH + H(+) [RHEA:12248]
Member: glutamate racemase (EC 5.1.1.3). Genes: murI (C8263_11215, A0A2T3W6Z7)
  L-glutamate = D-glutamate [RHEA:12813]
Member: UDP-N-acetylmuramoyl-L-alanine--D-glutamate ligase (EC 6.3.2.9). Genes: murD (C8263_09265, A0A2T3W8Q0)
  UDP-N-acetyl-alpha-D-muramoyl-L-alanine + D-glutamate + ATP = UDP-N-acetyl-alpha-D-muramoyl-L-alanyl-D-glutamate + ADP + phosphate + H(+) [RHEA:16429]
Member: UDP-N-acetylglucosamine 1-carboxyvinyltransferase (EC 2.5.1.7). Genes: murA (C8263_17430, A0A2T3W3Q0)
  phosphoenolpyruvate + UDP-N-acetyl-alpha-D-glucosamine = UDP-N-acetyl-3-O-(1-carboxyvinyl)-alpha-D-glucosamine + phosphate [RHEA:18681]
Member: UDP-N-acetylmuramate--L-alanine ligase (EC 6.3.2.8). Genes: murC (C8263_03695, A0A2T3WAJ0)
  UDP-N-acetyl-alpha-D-muramate + L-alanine + ATP = UDP-N-acetyl-alpha-D-muramoyl-L-alanine + ADP + phosphate + H(+) [RHEA:23372]
Member: UDP-N-acetylmuramoyl-tripeptide--D-alanyl-D-alanine ligase (EC 6.3.2.10). Genes: C8263_13460 (A0A2T3W685)
  D-alanyl-D-alanine + UDP-N-acetyl-alpha-D-muramoyl-L-alanyl-gamma-D-glutamyl-meso-2,6-diaminopimelate + ATP = UDP-N-acetyl-alpha-D-muramoyl-L-alanyl-gamma-D-glutamyl-meso-2,6-diaminopimeloyl-D-alanyl-D-alanine + ADP + phosphate + H(+) [RHEA:28374]
Member: undecaprenyldiphospho-muramoylpentapeptide beta-N-acetylglucosaminyltransferase (EC 2.4.1.227). Genes: murG (C8263_03690, A0A2T3WAJ1)
  di-trans,octa-cis-undecaprenyl diphospho-N-acetyl-alpha-D-muramoyl-L-alanyl-D-glutamyl-meso-2,6-diaminopimeloyl-D-alanyl-D-alanine + UDP-N-acetyl-alpha-D-glucosamine = di-trans,octa-cis-undecaprenyl diphospho-[N-acetyl-alpha-D-glucosaminyl-(1->4)]-N-acetyl-alpha-D-muramoyl-L-alanyl-D-glutamyl-meso-2,6-diaminopimeloyl-D-alanyl-D-alanine + UDP + H(+) [RHEA:31227]
Other members. Genes: murE (C8263_05635, A0A2T3WA64)
